EMBL GEMs Pseudomonas jinjuensis JCM 21621: Fatty Acid Degradation
Organism: Pseudomonas jinjuensis JCM 21621
3 reactions and 6 genes.
The model file names no subsystems; reactions are grouped by the subsystem or pathway that their identifiers have in BiGG, VMH, KEGG or MetaCyc, so a group may be only a fragment of its pathway.

1. Acyl-CoA dehydrogenase (butanoyl-CoA) (ACOAD1), EC 1.3.99.2
   Crotonoyl-CoA + H+ + NADH => Butanoyl-CoA + NAD+  (cytosol)
   Genes: WP_084310642.1 or WP_084314761.1 or WP_084315150.1

2. Acyl-CoA dehydrogenase (hexanoyl-CoA) (ACOAD2), EC 1.3.1.44
   H+ + Trans-Hex-2-enoyl-CoA + NADH => Hexanoyl-CoA (n-C6:0CoA) + NAD+  (cytosol)
   Genes: WP_084310642.1 or WP_084314761.1 or WP_084315150.1

3. Fatty acid  CoA ligase  tetradecanoate (FACOAL140)
   ATP + CoA + Tetradecanoate (n-C14:0) => AMP + Diphosphate + Tetradecanoyl-CoA (n-C14:0CoA)  (cytosol)
   Genes: WP_084309537.1 or WP_084311282.1 or WP_084311795.1